L-valine degradation in Brugia malayi

Class: Amino-acid degradation. Proteins placed by automatic annotation (unreviewed entries).

Member: 3-hydroxyisobutyryl-CoA hydrolase (EC 3.1.2.4). Genes: Bma-hach-1 (A0A4E9F2M0)
  3-hydroxy-2-methylpropanoyl-CoA + H2O = 3-hydroxy-2-methylpropanoate + CoA + H(+) [RHEA:20888]
